Peptidoglycan recycling in Mucilaginibacter frigoritolerans

Class: Cell wall biogenesis. Proteins placed by automatic annotation (unreviewed entries).

Member: anhydro-N-acetylmuramic acid kinase (EC 2.7.1.170). Genes: anmK (JN11_04723, A0A562TM63)
  1,6-anhydro-N-acetyl-beta-muramate + ATP + H2O = N-acetyl-D-muramate 6-phosphate + ADP + H(+) [RHEA:24952]
